Clusters of the STRING functional association network
Organism: Rosa chinensis

Mixed, incl. Surfactant metabolism, and NUDIX hydrolase domain: A0A2P6P1K0, A0A2P6P2U2, A0A2P6P2W7, A0A2P6P4P5, A0A2P6P7Y1, A0A2P6P8Q4, A0A2P6PH28, A0A2P6PJK7, A0A2P6PKJ2, A0A2P6PQK6, A0A2P6PTW9, A0A2P6PTZ5, A0A2P6PZB1, A0A2P6PZU8, A0A2P6Q0M9, A0A2P6Q213, A0A2P6Q247, A0A2P6Q9H4, A0A2P6QFW6, A0A2P6QI70, A0A2P6QKQ1, A0A2P6QMS7, A0A2P6QSW7, A0A2P6QSX3, A0A2P6QX03, A0A2P6R2J1, A0A2P6R3E2, A0A2P6R6K3, A0A2P6R7A4, A0A2P6R9X9, A0A2P6RAA5, A0A2P6RB25, A0A2P6RGN9, A0A2P6RH03, A0A2P6RHR3, A0A2P6RK15, A0A2P6RLN4, A0A2P6RQE3, A0A2P6RRI0, A0A2P6RRQ1, A0A2P6RTG7, A0A2P6RV78, A0A2P6RV88, A0A2P6S6Y0, A0A2P6S7G2, A0A2P6SEI2, A0A2P6SEJ3, A0A2P6SFQ7, A0A2P6SFS6, A0A2P6SG03, A0A2P6SHY7, A0A2P6SIT0, A0A2P6SNA5
Mixed, incl. Surfactant metabolism, and NUDIX hydrolase, conserved site: A0A2P6P1K0, A0A2P6P2W7, A0A2P6P4P5, A0A2P6P7Y1, A0A2P6P8Q4, A0A2P6PH28, A0A2P6PKJ2, A0A2P6PQK6, A0A2P6PTW9, A0A2P6PTZ5, A0A2P6PZB1, A0A2P6PZU8, A0A2P6Q213, A0A2P6Q247, A0A2P6Q9H4, A0A2P6QFW6, A0A2P6QI70, A0A2P6QKQ1, A0A2P6QSW7, A0A2P6QSX3, A0A2P6R2J1, A0A2P6R3E2, A0A2P6R6K3, A0A2P6R7A4, A0A2P6R9X9, A0A2P6RB25, A0A2P6RGN9, A0A2P6RH03, A0A2P6RHR3, A0A2P6RK15, A0A2P6RLN4, A0A2P6RQE3, A0A2P6RRI0, A0A2P6RRQ1, A0A2P6RTG7, A0A2P6RV78, A0A2P6RV88, A0A2P6S7G2, A0A2P6SEI2, A0A2P6SEJ3, A0A2P6SFQ7, A0A2P6SFS6, A0A2P6SG03, A0A2P6SHY7, A0A2P6SIT0, A0A2P6SNA5
Mixed, incl. Surfactant metabolism, and SKA1 microtubule binding domain: A0A2P6P1K0, A0A2P6P2W7, A0A2P6P4P5, A0A2P6P7Y1, A0A2P6PQK6, A0A2P6PTW9, A0A2P6PTZ5, A0A2P6Q9H4, A0A2P6QI70, A0A2P6R6K3, A0A2P6R7A4, A0A2P6R9X9, A0A2P6RB25, A0A2P6RGN9, A0A2P6RH03, A0A2P6RHR3, A0A2P6RLN4, A0A2P6RQE3, A0A2P6S7G2, A0A2P6SFQ7, A0A2P6SFS6, A0A2P6SG03, A0A2P6SHY7, A0A2P6SIT0, A0A2P6SNA5
Mixed, incl. Surfactant metabolism, and SKA1 microtubule binding domain: A0A2P6P1K0, A0A2P6P2W7, A0A2P6P7Y1, A0A2P6PTW9, A0A2P6PTZ5, A0A2P6Q9H4, A0A2P6QI70, A0A2P6R6K3, A0A2P6R9X9, A0A2P6RB25, A0A2P6RHR3, A0A2P6RLN4, A0A2P6RQE3, A0A2P6S7G2, A0A2P6SFQ7, A0A2P6SFS6, A0A2P6SG03, A0A2P6SHY7, A0A2P6SIT0, A0A2P6SNA5
Surfactant metabolism, and SKA1 microtubule binding domain: A0A2P6P2W7, A0A2P6P7Y1, A0A2P6Q9H4, A0A2P6QI70, A0A2P6R6K3, A0A2P6RHR3, A0A2P6RQE3, A0A2P6SFQ7, A0A2P6SFS6, A0A2P6SG03, A0A2P6SIT0, A0A2P6SNA5
Surfactant metabolism, and HNH endonuclease: A0A2P6P2W7, A0A2P6P7Y1, A0A2P6SFS6, A0A2P6SG03, A0A2P6SIT0
Mixed, incl. protein-DNA covalent cross-linking, and Negative regulation of NF-kappaB transcription factor activity: A0A2P6PTW9, A0A2P6PTZ5, A0A2P6RB25, A0A2P6RLN4, A0A2P6S7G2, A0A2P6SHY7
Mixed, incl. Pre-nudix hydrolase domain, and TryX and NRX, thioredoxin domain: A0A2P6P8Q4, A0A2P6PH28, A0A2P6PKJ2, A0A2P6PZB1, A0A2P6PZU8, A0A2P6Q213, A0A2P6Q247, A0A2P6QFW6, A0A2P6QKQ1, A0A2P6QSW7, A0A2P6QSX3, A0A2P6R2J1, A0A2P6R3E2, A0A2P6RK15, A0A2P6RRI0, A0A2P6RTG7, A0A2P6RV78, A0A2P6RV88, A0A2P6SEI2, A0A2P6SEJ3
Mixed, incl. Pre-nudix hydrolase domain, and Peptidase family M49: A0A2P6P8Q4, A0A2P6PZU8, A0A2P6Q213, A0A2P6Q247, A0A2P6QFW6, A0A2P6QKQ1, A0A2P6R3E2, A0A2P6RK15, A0A2P6RRI0, A0A2P6RTG7, A0A2P6RV78, A0A2P6RV88
Peptidase family M49, and RNA pyrophosphohydrolase RppH: A0A2P6Q213, A0A2P6Q247, A0A2P6R3E2, A0A2P6RRI0, A0A2P6RV78, A0A2P6RV88
Pre-nudix hydrolase domain, and TryX and NRX, thioredoxin domain: A0A2P6P8Q4, A0A2P6PZU8, A0A2P6QFW6, A0A2P6QKQ1, A0A2P6RK15, A0A2P6RTG7
Mixed, incl. Actin filament severing, and TryX and NRX, thioredoxin domain: A0A2P6PH28, A0A2P6PKJ2, A0A2P6PZB1, A0A2P6QSW7, A0A2P6QSX3, A0A2P6R2J1, A0A2P6SEI2, A0A2P6SEJ3
HNH nuclease, and NuA4 histone acetyltransferase complex: A0A2P6P2U2, A0A2P6PJK7, A0A2P6Q0M9, A0A2P6QMS7, A0A2P6S6Y0
Mixed, incl. CRAL-TRIO lipid binding domain, and Arachidonic acid metabolism: A0A2P6P1U3, A0A2P6P450, A0A2P6P4H0, A0A2P6P4I6, A0A2P6P4J7, A0A2P6P5Q1, A0A2P6PEN0, A0A2P6PEN2, A0A2P6PEW9, A0A2P6PHR6, A0A2P6PHW0, A0A2P6PPN1, A0A2P6PQ41, A0A2P6PRI5, A0A2P6PUH0, A0A2P6PXE3, A0A2P6PY93, A0A2P6PYN2, A0A2P6PYW5, A0A2P6PZ93, A0A2P6PZE6, A0A2P6Q8C1, A0A2P6QF90, A0A2P6QF96, A0A2P6QIH4, A0A2P6QU58, A0A2P6QWT4, A0A2P6R055, A0A2P6R1J6, A0A2P6R2N2, A0A2P6R3P5, A0A2P6R4I3, A0A2P6R4I4, A0A2P6R6S0, A0A2P6RDI0, A0A2P6RFB8, A0A2P6RH85, A0A2P6RLA3, A0A2P6RLJ4, A0A2P6RM25, A0A2P6RM41, A0A2P6RM42, A0A2P6RMF8, A0A2P6RTG9, A0A2P6S071, A0A2P6S2S4, A0A2P6S316, A0A2P6S3X9, A0A2P6SFX8
CRAL-TRIO lipid binding domain, and MEI2-like, RNA recognition motif 3: A0A2P6P450, A0A2P6P4I6, A0A2P6P4J7, A0A2P6P5Q1, A0A2P6PEN0, A0A2P6PEN2, A0A2P6PEW9, A0A2P6PHR6, A0A2P6PHW0, A0A2P6PPN1, A0A2P6PUH0, A0A2P6PY93, A0A2P6PYN2, A0A2P6PYW5, A0A2P6PZE6, A0A2P6Q8C1, A0A2P6QF90, A0A2P6QF96, A0A2P6QIH4, A0A2P6QWT4, A0A2P6R055, A0A2P6R2N2, A0A2P6R3P5, A0A2P6R4I3, A0A2P6R4I4, A0A2P6RDI0, A0A2P6RH85, A0A2P6RLA3, A0A2P6RLJ4, A0A2P6RM25, A0A2P6RM41, A0A2P6RM42, A0A2P6RMF8, A0A2P6RTG9, A0A2P6S071, A0A2P6S2S4, A0A2P6SFX8
CRAL-TRIO lipid binding domain, and DExx box DNA helicase domain superfamily: A0A2P6P4I6, A0A2P6P5Q1, A0A2P6PEW9, A0A2P6PHR6, A0A2P6PHW0, A0A2P6PPN1, A0A2P6PUH0, A0A2P6PYN2, A0A2P6PZE6, A0A2P6Q8C1, A0A2P6QIH4, A0A2P6QWT4, A0A2P6R2N2, A0A2P6R3P5, A0A2P6R4I3, A0A2P6R4I4, A0A2P6RDI0, A0A2P6RH85, A0A2P6RLJ4, A0A2P6RMF8, A0A2P6RTG9, A0A2P6S2S4, A0A2P6SFX8
CRAL-TRIO lipid binding domain: A0A2P6P4I6, A0A2P6P5Q1, A0A2P6PEW9, A0A2P6PHW0, A0A2P6PPN1, A0A2P6PUH0, A0A2P6PZE6, A0A2P6Q8C1, A0A2P6QIH4, A0A2P6QWT4, A0A2P6R2N2, A0A2P6R3P5, A0A2P6RH85, A0A2P6RLJ4, A0A2P6RMF8, A0A2P6RTG9, A0A2P6S2S4
Domain in homologues of a S. cerevisiae phosphatidylinositol transfer protein (Sec14p): A0A2P6P4I6, A0A2P6P5Q1, A0A2P6PHW0, A0A2P6PUH0, A0A2P6PZE6, A0A2P6Q8C1, A0A2P6QIH4, A0A2P6R2N2, A0A2P6R3P5, A0A2P6RH85, A0A2P6RLJ4, A0A2P6RTG9
Domain in homologues of a S. cerevisiae phosphatidylinositol transfer protein (Sec14p): A0A2P6P5Q1, A0A2P6Q8C1, A0A2P6QIH4, A0A2P6R3P5, A0A2P6RTG9
Phosphatidylinositol transfer activity, and Macro domain: A0A2P6PHW0, A0A2P6PUH0, A0A2P6PZE6, A0A2P6R2N2, A0A2P6RH85
Mixed, incl. MEI2-like, RNA recognition motif 3, and Patellin: A0A2P6P4J7, A0A2P6PEN0, A0A2P6PEN2, A0A2P6PY93, A0A2P6PYW5, A0A2P6R055, A0A2P6RM25, A0A2P6RM41, A0A2P6RM42, A0A2P6S071
Patellin, and MEI2-like, RNA recognition motif 3: A0A2P6P4J7, A0A2P6PEN0, A0A2P6PEN2, A0A2P6PYW5, A0A2P6RM42
Mixed, incl. Arachidonic acid metabolism, and WD40-like Beta Propeller Repeat: A0A2P6P1U3, A0A2P6P4H0, A0A2P6PQ41, A0A2P6PRI5, A0A2P6PXE3, A0A2P6PZ93, A0A2P6QU58, A0A2P6R1J6, A0A2P6R6S0, A0A2P6RFB8, A0A2P6S316, A0A2P6S3X9
Prostaglandin E synthase 2, and Arachidonic acid metabolism: A0A2P6P1U3, A0A2P6P4H0, A0A2P6PRI5, A0A2P6PZ93, A0A2P6QU58
Mixed, incl. Hsp70 protein, and DnaJ central domain: A0A2P6P1R8, A0A2P6P2G6, A0A2P6P4I5, A0A2P6P7R3, A0A2P6P7V1, A0A2P6P7W8, A0A2P6PA12, A0A2P6PED7, A0A2P6PIK8, A0A2P6PIL8, A0A2P6PJ53, A0A2P6PJ62, A0A2P6PJ65, A0A2P6PKZ7, A0A2P6PL18, A0A2P6PNX4, A0A2P6PU73, A0A2P6PVT5, A0A2P6PZ80, A0A2P6Q858, A0A2P6QC98, A0A2P6QER4, A0A2P6QER7, A0A2P6QRQ2, A0A2P6QXP0, A0A2P6R007, A0A2P6R0H2, A0A2P6R393, A0A2P6R740, A0A2P6R746, A0A2P6R7D8, A0A2P6R819, A0A2P6R925, A0A2P6RAA6, A0A2P6RAC0, A0A2P6RWP9, A0A2P6RWR5, A0A2P6S0S8, A0A2P6SBR9, A0A2P6SD37, A0A2P6SD75, A0A2P6SF16, A0A2P6SI64, A0A2P6SIN1, A0A2P6SKB0, A0A2P6SKB1, A0A2P6SKC6, A0A2P6SKC8
Mixed, incl. Hsp70 protein, and DnaJ central domain: A0A2P6P1R8, A0A2P6P2G6, A0A2P6P4I5, A0A2P6P7R3, A0A2P6P7W8, A0A2P6PA12, A0A2P6PED7, A0A2P6PIK8, A0A2P6PIL8, A0A2P6PJ53, A0A2P6PJ62, A0A2P6PJ65, A0A2P6PKZ7, A0A2P6PNX4, A0A2P6PU73, A0A2P6PVT5, A0A2P6PZ80, A0A2P6Q858, A0A2P6QC98, A0A2P6QER4, A0A2P6QRQ2, A0A2P6QXP0, A0A2P6R007, A0A2P6R393, A0A2P6R740, A0A2P6R746, A0A2P6R7D8, A0A2P6R819, A0A2P6R925, A0A2P6RAA6, A0A2P6RAC0, A0A2P6RWP9, A0A2P6RWR5, A0A2P6S0S8, A0A2P6SBR9, A0A2P6SD37, A0A2P6SD75, A0A2P6SF16, A0A2P6SI64, A0A2P6SIN1, A0A2P6SKB0, A0A2P6SKC6, A0A2P6SKC8
Caveola, and Drug-mediated inhibition of CDK4/CDK6 activity: A0A2P6PF68, A0A2P6PXL9, A0A2P6PXM0, A0A2P6PXM1, A0A2P6Q2C9, A0A2P6Q5F0, A0A2P6QRP1, A0A2P6QZ54, A0A2P6R536, A0A2P6R8K6, A0A2P6RES4, A0A2P6RW50, A0A2P6S081, A0A2P6S4C1, A0A2P6SHL0
W2 domain, and Drug-mediated inhibition of CDK4/CDK6 activity: A0A2P6PF68, A0A2P6Q2C9, A0A2P6QRP1, A0A2P6R536, A0A2P6S081
SPFH domain / Band 7 family, and Mitochondrial 28S ribosomal protein S27: A0A2P6PXL9, A0A2P6QZ54, A0A2P6RES4, A0A2P6RW50, A0A2P6S4C1
Mixed, incl. Hsp70 protein, and Nucleotide exchange factor Fes1: A0A2P6P1R8, A0A2P6P2G6, A0A2P6P4I5, A0A2P6P7R3, A0A2P6P7W8, A0A2P6PA12, A0A2P6PED7, A0A2P6PIK8, A0A2P6PIL8, A0A2P6PJ53, A0A2P6PJ65, A0A2P6PKZ7, A0A2P6PNX4, A0A2P6PVT5, A0A2P6PZ80, A0A2P6Q858, A0A2P6QC98, A0A2P6QER4, A0A2P6QRQ2, A0A2P6R007, A0A2P6R393, A0A2P6R740, A0A2P6R746, A0A2P6R7D8, A0A2P6R819, A0A2P6R925, A0A2P6RAA6, A0A2P6RWP9, A0A2P6RWR5, A0A2P6S0S8, A0A2P6SBR9, A0A2P6SD37, A0A2P6SD75, A0A2P6SI64, A0A2P6SIN1, A0A2P6SKB0, A0A2P6SKC6, A0A2P6SKC8
Mixed, incl. Various types of N-glycan biosynthesis, and Glycosyl transferase, family 31: A0A2P6P4A0, A0A2P6P855, A0A2P6PB92, A0A2P6PED3, A0A2P6PI33, A0A2P6PIC7, A0A2P6PMD0, A0A2P6PTE0, A0A2P6PXJ7, A0A2P6PXQ3, A0A2P6PYB4, A0A2P6Q3X8, A0A2P6Q5L2, A0A2P6Q5T4, A0A2P6Q5Z9, A0A2P6QCZ5, A0A2P6QD03, A0A2P6QIP5, A0A2P6QMQ0, A0A2P6QSI2, A0A2P6QU94, A0A2P6QZE3, A0A2P6R146, A0A2P6R2X1, A0A2P6R4A7, A0A2P6R971, A0A2P6R984, A0A2P6RA24, A0A2P6RIB0, A0A2P6RID1, A0A2P6RLT0, A0A2P6RLW1, A0A2P6RZR9, A0A2P6S1F2, A0A2P6S4T9, A0A2P6S514, A0A2P6SK26
Various types of N-glycan biosynthesis, and Glycosphingolipid biosynthesis - lacto and neolacto series: A0A2P6PED3, A0A2P6PIC7, A0A2P6PMD0, A0A2P6PTE0, A0A2P6PYB4, A0A2P6Q3X8, A0A2P6Q5L2, A0A2P6Q5Z9, A0A2P6QCZ5, A0A2P6QD03, A0A2P6QMQ0, A0A2P6QSI2, A0A2P6QU94, A0A2P6R2X1, A0A2P6R971, A0A2P6R984, A0A2P6RIB0, A0A2P6RID1, A0A2P6RLT0, A0A2P6RLW1, A0A2P6RZR9, A0A2P6S1F2, A0A2P6S514, A0A2P6SK26
Mixed, incl. Hsp70 protein, and Nucleotide exchange factor Fes1: A0A2P6P1R8, A0A2P6P2G6, A0A2P6P4I5, A0A2P6PA12, A0A2P6PED7, A0A2P6PIK8, A0A2P6PIL8, A0A2P6PJ53, A0A2P6PJ65, A0A2P6PKZ7, A0A2P6PVT5, A0A2P6PZ80, A0A2P6Q858, A0A2P6QC98, A0A2P6QRQ2, A0A2P6R007, A0A2P6R393, A0A2P6R740, A0A2P6R746, A0A2P6R7D8, A0A2P6R819, A0A2P6R925, A0A2P6RAA6, A0A2P6RWP9, A0A2P6RWR5, A0A2P6S0S8, A0A2P6SD37, A0A2P6SD75, A0A2P6SI64, A0A2P6SIN1, A0A2P6SKC6, A0A2P6SKC8
Various types of N-glycan biosynthesis: A0A2P6PED3, A0A2P6PTE0, A0A2P6Q5L2, A0A2P6QCZ5, A0A2P6QD03, A0A2P6QSI2, A0A2P6R2X1, A0A2P6RLT0, A0A2P6RZR9, A0A2P6S1F2, A0A2P6S514
Mixed, incl. Glycoprotein 2-beta-D-xylosyltransferase activity, and Lewis blood group biosynthesis: A0A2P6PED3, A0A2P6QCZ5, A0A2P6QD03, A0A2P6R2X1, A0A2P6S1F2, A0A2P6S514
Hsp70 protein, and Nucleotide exchange factor Fes1: A0A2P6P1R8, A0A2P6P2G6, A0A2P6PA12, A0A2P6PIK8, A0A2P6PJ53, A0A2P6PJ65, A0A2P6PKZ7, A0A2P6Q858, A0A2P6QC98, A0A2P6R007, A0A2P6R393, A0A2P6R740, A0A2P6R746, A0A2P6R819, A0A2P6R925, A0A2P6RAA6, A0A2P6RWP9, A0A2P6RWR5, A0A2P6S0S8, A0A2P6SD37, A0A2P6SD75, A0A2P6SI64, A0A2P6SKC6, A0A2P6SKC8
Mixed, incl. Endoplasmic reticulum chaperone complex, and Nucleotide exchange factor Fes1: A0A2P6P1R8, A0A2P6P2G6, A0A2P6PA12, A0A2P6PIK8, A0A2P6PJ53, A0A2P6PJ65, A0A2P6Q858, A0A2P6QC98, A0A2P6R007, A0A2P6R393, A0A2P6R740, A0A2P6R746, A0A2P6R925, A0A2P6RWR5, A0A2P6S0S8, A0A2P6SD75, A0A2P6SI64, A0A2P6SKC6
Glycosphingolipid biosynthesis - globo and isoglobo series: A0A2P6PIC7, A0A2P6PMD0, A0A2P6Q3X8, A0A2P6R971, A0A2P6R984, A0A2P6SK26
Mixed, incl. Nucleotide exchange factor Fes1, and Endoplasmic reticulum chaperone complex: A0A2P6P1R8, A0A2P6P2G6, A0A2P6PJ53, A0A2P6PJ65, A0A2P6Q858, A0A2P6QC98, A0A2P6R007, A0A2P6R393, A0A2P6R746, A0A2P6R925, A0A2P6RWR5, A0A2P6S0S8, A0A2P6SD75
Mixed, incl. Glycosyl transferase, family 31, and External side of plasma membrane: A0A2P6P4A0, A0A2P6PB92, A0A2P6PI33, A0A2P6PXJ7, A0A2P6PXQ3, A0A2P6Q5T4, A0A2P6QIP5, A0A2P6R146, A0A2P6R4A7, A0A2P6RA24, A0A2P6S4T9
